One subsystem of EMBL GEMs Variovorax soli NBRC 106424, a genome-scale metabolic model of Variovorax soli NBRC 106424: 15 reactions and 20 genes.
The model file names no subsystems; reactions are grouped by the subsystem or pathway that their identifiers have in BiGG, VMH, KEGG or MetaCyc, so a group may be only a fragment of its pathway.

1. Phosphoribosylpyrophosphate synthetase, EC 2.7.6.1
   ATP + Alpha-D-Ribose 5-phosphate <-> AMP + H+ + 5-Phospho-alpha-D-ribose 1-diphosphate  (cytosol)
   Genes: WP_068640123.1

2. ATP phosphoribosyltransferase, EC 2.4.2.17
   ATP + 5-Phospho-alpha-D-ribose 1-diphosphate -> Diphosphate + 1-(5-Phosphoribosyl)-ATP  (cytosol)
   Genes: WP_068639940.1

3. Phosphoribosyl-ATP pyrophosphatase, EC 3.6.1.31
   H2O + 1-(5-Phosphoribosyl)-ATP -> H+ + Diphosphate + 1-(5-Phosphoribosyl)-AMP  (cytosol)
   Genes: WP_068639951.1

4. Phosphoribosyl-AMP cyclohydrolase, EC 3.5.4.19
   H2O + 1-(5-Phosphoribosyl)-AMP -> 1-(5-Phosphoribosyl)-5-[(5-phosphoribosylamino)methylideneamino]imidazole-4-carboxamide  (cytosol)
   Genes: WP_068639950.1

5. 1-(5-phosphoribosyl)-5-[(5-phosphoribosylamino)methylideneamino)imidazole-4-carboxamide isomerase, EC 5.3.1.16
   1-(5-Phosphoribosyl)-5-[(5-phosphoribosylamino)methylideneamino]imidazole-4-carboxamide <-> 5-[(5-phospho-1-deoxyribulos-1-ylamino)methylideneamino]-1-(5-phosphoribosyl)imidazole-4-carboxamide  (cytosol)
   Genes: WP_068639946.1

6. Imidazole-glycerol-3-phosphate synthase, EC 4.1.3.-
   L-Glutamine + 5-[(5-phospho-1-deoxyribulos-1-ylamino)methylideneamino]-1-(5-phosphoribosyl)imidazole-4-carboxamide -> 5-Amino-1-(5-Phospho-D-ribosyl)imidazole-4-carboxamide + D-erythro-1-(Imidazol-4-yl)glycerol 3-phosphate + L-Glutamate + H+  (cytosol)
   Genes: WP_068639949.1 or (WP_068639945.1 and WP_068639949.1)

7. Imidazoleglycerol-phosphate dehydratase, EC 4.2.1.19
   D-erythro-1-(Imidazol-4-yl)glycerol 3-phosphate -> H2O + 3-(Imidazol-4-yl)-2-oxopropyl phosphate  (cytosol)
   Genes: WP_068639944.1

8. Histidinol-phosphate transaminase, EC 2.6.1.9
   L-Glutamate + 3-(Imidazol-4-yl)-2-oxopropyl phosphate -> 2-Oxoglutarate + L-Histidinol phosphate  (cytosol)
   Genes: WP_068639943.1 or WP_084241686.1

9. Histidinol-phosphatase, EC 3.1.3.15
   H2O + L-Histidinol phosphate -> L-Histidinol + Phosphate  (cytosol)
   Genes: WP_068642390.1 or WP_068643384.1

10. Histidinol dehydrogenase, EC 1.1.1.23
   H2O + L-Histidinol + 2 Nicotinamide adenine dinucleotide -> 3 H+ + L-Histidine + 2 Nicotinamide adenine dinucleotide - reduced  (cytosol)
   Genes: WP_068639941.1

11. Histidase r, EC 4.3.1.3
   L-Histidine -> Ammonium + Urocanate  (cytosol)
   Genes: WP_068641412.1 or WP_068641613.1

12. Urocanase, EC 4.2.1.49
   H2O + Urocanate -> 4-Imidazolone-5-propanoate  (cytosol)
   Genes: WP_068641615.1

13. Imidazolonepropionase, EC 3.5.2.7
   H2O + 4-Imidazolone-5-propanoate -> H+ + N-Formimidoyl-L-glutamate  (cytosol)
   Genes: WP_068641623.1 or WP_084241649.1

14. FORGLUIH, EC 3.5.3.13
   2 H+ + H2O + N-Formimidoyl-L-glutamate -> Ammonia + N-Formyl-L-glutamate  (cytosol)
   Genes: WP_068641628.1

15. N-Formyl-L-glutamate amidohydrolase, EC 3.5.1.68
   H2O + N-Formyl-L-glutamate -> Formate + L-Glutamate + 2 H+  (cytosol)
   Genes: WP_068641649.1

Subsystem: Histidine metabolism